Acetoin degradation in Nocardia pseudobrasiliensis

Class: Ketone degradation. Proteins placed by automatic annotation (unreviewed entries).

Other members. Genes: DFR76_10795 (A0A370I2D0)
